Organism: Candidatus Pantoea floridensis. Proteins placed by automatic annotation (unreviewed entries).

Sub-pathway: 4-methyl-5-(2-phosphoethyl)-thiazole from 5-(2-hydroxyethyl)-4-methylthiazole
Step 1 of 1: hydroxyethylthiazole kinase (EC 2.7.1.50). Genes: thiM (SAMN06273570_3249, A0A286BXE0)
  5-(2-hydroxyethyl)-4-methylthiazole + ATP = 4-methyl-5-(2-phosphooxyethyl)-thiazole + ADP + H(+) [RHEA:24212]

Sub-pathway: thiamine phosphate from 4-amino-2-methyl-5-diphosphomethylpyrimidine and 4-methyl-5-(2-phosphoethyl)-thiazole
Step 1 of 1: thiamine phosphate synthase (EC 2.5.1.3). Genes: thiE (SAMN06273570_1547, A0A286BSU3)
  4-methyl-5-(2-phosphooxyethyl)-thiazole + 4-amino-2-methyl-5-(diphosphooxymethyl)pyrimidine + H(+) = thiamine phosphate + diphosphate [RHEA:22328]
  2-(2-carboxy-4-methylthiazol-5-yl)ethyl phosphate + 4-amino-2-methyl-5-(diphosphooxymethyl)pyrimidine + 2 H(+) = thiamine phosphate + CO2 + diphosphate [RHEA:47848]
  2-[(2R,5Z)-2-carboxy-4-methylthiazol-5(2H)-ylidene]ethyl phosphate + 4-amino-2-methyl-5-(diphosphooxymethyl)pyrimidine + 2 H(+) = thiamine phosphate + CO2 + diphosphate [RHEA:47844]

Sub-pathway: thiamine phosphate from thiamine
Step 1 of 1: thiamine kinase (EC 2.7.1.89). Genes: thiK (SAMN06273570_0257, A0A286BMM8)
  thiamine + ATP = thiamine phosphate + ADP + H(+) [RHEA:12012]

Sub-pathway: thiamine diphosphate from thiamine phosphate
Step 1 of 1: thiamine-phosphate kinase (EC 2.7.4.16). Genes: thiL (SAMN06273570_0850, A0A286BQZ1)
  thiamine phosphate + ATP = thiamine diphosphate + ADP [RHEA:15913]

Not placed at a step:
Member: tRNA uracil 4-sulfurtransferase (EC 2.8.1.4). Genes: thiI (SAMN06273570_0844, A0A286BR07)
  [ThiI sulfur-carrier protein]-S-sulfanyl-L-cysteine + a uridine in tRNA + 2 reduced [2Fe-2S]-[ferredoxin] + ATP + H(+) = [ThiI sulfur-carrier protein]-L-cysteine + a 4-thiouridine in tRNA + 2 oxidized [2Fe-2S]-[ferredoxin] + AMP + diphosphate [RHEA:24176]
  [ThiS sulfur-carrier protein]-C-terminal Gly-Gly-AMP + S-sulfanyl-L-cysteinyl-[cysteine desulfurase] + AH2 = [ThiS sulfur-carrier protein]-C-terminal-Gly-aminoethanethioate + L-cysteinyl-[cysteine desulfurase] + A + AMP + 2 H(+) [RHEA:43340]
Member: phosphomethylpyrimidine synthase (EC 4.1.99.17). Genes: thiC (SAMN06273570_1546, A0A286BSS7)
  5-amino-1-(5-phospho-beta-D-ribosyl)imidazole + S-adenosyl-L-methionine = 4-amino-2-methyl-5-(phosphooxymethyl)pyrimidine + CO + 5'-deoxyadenosine + formate + L-methionine + 3 H(+) [RHEA:24840]
Member: thiazole synthase (EC 2.8.1.10). Genes: thiG (SAMN06273570_4606, A0A286DNG6)
  [ThiS sulfur-carrier protein]-C-terminal-Gly-aminoethanethioate + 2-iminoacetate + 1-deoxy-D-xylulose 5-phosphate = [ThiS sulfur-carrier protein]-C-terminal Gly-Gly + 2-[(2R,5Z)-2-carboxy-4-methylthiazol-5(2H)-ylidene]ethyl phosphate + 2 H2O + H(+) [RHEA:26297]
Member: aminopyrimidine aminohydrolase (EC 3.5.99.2). Genes: SAMN06273570_4282 (A0A286DL43)
  4-amino-5-aminomethyl-2-methylpyrimidine + H2O = 4-amino-5-hydroxymethyl-2-methylpyrimidine + NH4(+) [RHEA:31799]
  thiamine + H2O = 5-(2-hydroxyethyl)-4-methylthiazole + 4-amino-5-hydroxymethyl-2-methylpyrimidine + H(+) [RHEA:17509]
Other members. Genes: SAMN06273570_3250 (A0A286BXD7)

Pathway: thiamine diphosphate biosynthesis (cofactor biosynthesis) in Candidatus Pantoea floridensis.
